Bacterial secretion system - Fibrobacter succinogenes
KEGG pathway fsc03070
Organism: Fibrobacter succinogenes (Prokaryotes > Bacteria > Fibrobacterota > Fibrobacter)
Genes are placed on KEGG's reference pathway by orthology. The organism may not use every step.
Only part of this genome's gene assignments is listed here.
Class: Environmental Information Processing > Membrane transport

Gram-negative bacteria secrete a wide range of proteins whose functions include biogenesis of organelles, such as pilli and flagella, nutrient acquisition, virulence, and efflux of drugs and other toxins. Six distinct secretion systems have been shown to mediate protein export through the inner and outer membranes of Gram-negative bacteria. These pathways are highly conserved throughout the Gram-negative bacterial species. In Gram-positive bacteria, secreted proteins are commonly translocated across the single membrane by the Sec pathway or the two-arginine (Tat) pathway.

## Genes
  FSU_0703: type II secretion system protein [K02454; EC 7.4.2.8]
  secA (FSU_1934): preprotein translocase, SecA subunit [K03070; EC 7.4.2.8]
  secE (FSU_1740): preprotein translocase subunit SecE [K03073]
  secG (FSU_2921): preprotein translocase subunit SecG [K03075]
  secY (FSU_1870): preprotein translocase subunit SecY [K03076]
  ffh (FSU_2969): signal recognition particle protein [K03106; EC 3.6.5.4]
  ftsY (FSU_2062): fused signal recognition particle receptor [K03110]
  FSU_2248: YidC/Oxa1 family membrane protein insertase [K03217]
  secDF (FSU_1302): SecD/SecF fusion protein [K12257]
  FSU_1331: outer membrane efflux protein [K12340]
